CTP biosynthesis via de novo pathway in Polaribacter reichenbachii

Class: Pyrimidine metabolism. Proteins placed by automatic annotation (unreviewed entries).

Sub-pathway: UDP from UMP (UMPK route)
Step 1 of 1: UMP kinase (EC 2.7.4.22). Genes: pyrH (LPB301_13170, A0A1B8TVR9)
  UMP + ATP = UDP + ADP [RHEA:24400]

Sub-pathway: CTP from UDP
Step 2 of 2: CTP synthase (glutamine hydrolyzing) (EC 6.3.4.2). Genes: pyrG (LPB301_16850, A0A1B8TQ14)
  UTP + L-glutamine + ATP + H2O = CTP + L-glutamate + ADP + phosphate + 2 H(+) [RHEA:26426]
  L-glutamine + H2O = L-glutamate + NH4(+) [RHEA:15889]
  UTP + NH4(+) + ATP = CTP + ADP + phosphate + 2 H(+) [RHEA:16597]
